Organism: SAR92 clade bacterium H455, genome GCA_024802545.1 (Gammaproteobacteria); 22 of 26 orthologous groups of one pathway present.

- AlaS, Alanyl-tRNA synthetase (COG0013; EC 6.1.1.7): NYF23_09825 (UVW34315.1, 864 aa)
  tRNA(Ala) + L-alanine + ATP = L-alanyl-tRNA(Ala) + AMP + diphosphate
- ArgS, Arginyl-tRNA synthetase (COG0018; EC 6.1.1.19): NYF23_09460 (UVW34249.1, 579 aa)
  tRNA(Arg) + L-arginine + ATP = L-arginyl-tRNA(Arg) + AMP + diphosphate
- AspS, Aspartyl-tRNA synthetase (COG0173; EC 6.1.1.12): NYF23_06255 (UVW36205.1, 591 aa)
  tRNA(Asp) + L-aspartate + ATP = L-aspartyl-tRNA(Asp) + AMP + diphosphate
- CysS, Cysteinyl-tRNA synthetase (COG0215; EC 6.1.1.16): NYF23_07785 (UVW33941.1, 458 aa)
  tRNA(Cys) + L-cysteine + ATP = L-cysteinyl-tRNA(Cys) + AMP + diphosphate
- GatA, Asp-tRNAAsn/Glu-tRNAGln amidotransferase A subunit or related amidase (COG0154; EC 6.3.5.7): NYF23_02830 (UVW35556.1, 484 aa)
  L-glutamyl-tRNA(Gln) + L-glutamine + ATP + H2O = L-glutaminyl-tRNA(Gln) + L-glutamate + ADP + phosphate + H(+)
- GatB, Asp-tRNAAsn/Glu-tRNAGln amidotransferase B subunit (COG0064): NYF23_02825 (UVW35555.1, 488 aa)
- GatC, Asp-tRNAAsn/Glu-tRNAGln amidotransferase C subunit (COG0721): NYF23_02835 (UVW35557.1, 95 aa)
- GlyS, Glycyl-tRNA synthetase beta subunit (COG0751; EC 6.1.1.14): NYF23_00900 (UVW35180.1, 693 aa)
  tRNA(Gly) + glycine + ATP = glycyl-tRNA(Gly) + AMP + diphosphate
- GlyQ, Glycyl-tRNA synthetase alpha subunit (COG0752; EC 6.1.1.14): NYF23_00895 (UVW35179.1, 333 aa)
  tRNA(Gly) + glycine + ATP = glycyl-tRNA(Gly) + AMP + diphosphate
- HisS, Histidyl-tRNA synthetase (COG0124; EC 6.1.1.21): NYF23_11910 (UVW34703.1, 424 aa)
  tRNA(His) + L-histidine + ATP = L-histidyl-tRNA(His) + AMP + diphosphate + H(+)
- IleS, Isoleucyl-tRNA synthetase (COG0060; EC 6.1.1.5): NYF23_10515 (UVW34442.1, 940 aa)
  tRNA(Ile) + L-isoleucine + ATP = L-isoleucyl-tRNA(Ile) + AMP + diphosphate
- LeuS, Leucyl-tRNA synthetase (COG0495; EC 6.1.1.4): NYF23_13120 (UVW36381.1, 867 aa)
  tRNA(Leu) + L-leucine + ATP = L-leucyl-tRNA(Leu) + AMP + diphosphate
- LysU, Lysyl-tRNA synthetase (class II) (COG1190; EC 6.1.1.6): NYF23_11745 (UVW34677.1, 497 aa)
  tRNA(Lys) + L-lysine + ATP = L-lysyl-tRNA(Lys) + AMP + diphosphate
- MetG, Methionyl-tRNA synthetase (COG0143; EC 6.1.1.10): NYF23_12125 (UVW34746.1, 673 aa)
  tRNA(Met) + L-methionine + ATP = L-methionyl-tRNA(Met) + AMP + diphosphate
- PheS, Phenylalanyl-tRNA synthetase alpha subunit (COG0016; EC 6.1.1.20): NYF23_08860 (UVW34136.1, 337 aa)
  tRNA(Phe) + L-phenylalanine + ATP = L-phenylalanyl-tRNA(Phe) + AMP + diphosphate + H(+)
- PheT, Phenylalanyl-tRNA synthetase beta subunit (COG0072; EC 6.1.1.20): NYF23_08855 (UVW34135.1, 792 aa)
  tRNA(Phe) + L-phenylalanine + ATP = L-phenylalanyl-tRNA(Phe) + AMP + diphosphate + H(+)
- ProS, Prolyl-tRNA synthetase (COG0442; EC 6.1.1.15): NYF23_06230 (UVW36202.1, 574 aa)
  tRNA(Pro) + L-proline + ATP = L-prolyl-tRNA(Pro) + AMP + diphosphate
- SerS, Seryl-tRNA synthetase (COG0172; EC 6.1.1.11): NYF23_08000 (UVW33979.1, 425 aa)
  (1) tRNA(Ser) + L-serine + ATP = L-seryl-tRNA(Ser) + AMP + diphosphate + H(+). (2) tRNA(Sec) + L-serine + ATP = L-seryl-tRNA(Sec) + AMP + diphosphate + H(+)
- TrpS, Tryptophanyl-tRNA synthetase (COG0180; EC 6.1.1.2): NYF23_11335 (UVW34596.1, 335 aa)
  tRNA(Trp) + L-tryptophan + ATP = L-tryptophyl-tRNA(Trp) + AMP + diphosphate + H(+)
- TyrS, Tyrosyl-tRNA synthetase (COG0162; EC 6.1.1.1): NYF23_00005 (UVW36384.1, 434 aa)
  tRNA(Tyr) + L-tyrosine + ATP = L-tyrosyl-tRNA(Tyr) + AMP + diphosphate + H(+)
- ThrS, Threonyl-tRNA synthetase (COG0441; EC 6.1.1.3): NYF23_08880 (UVW34139.1, 642 aa)
  tRNA(Thr) + L-threonine + ATP = L-threonyl-tRNA(Thr) + AMP + diphosphate + H(+)
- ValS, Valyl-tRNA synthetase (COG0525; EC 6.1.1.9): NYF23_10770 (UVW34489.1, 965 aa)
  tRNA(Val) + L-valine + ATP = L-valyl-tRNA(Val) + AMP + diphosphate
Not found in this genome: AsnS (COG0017), GRS1 (COG0423), LysS (COG1384), SepRS (COG2024)

Pathway or system: Aminoacyl-tRNA synthetases.
